Channelopathies
Mus musculus, Rat Genome Database disease ontology annotations

A variety of neuromuscular conditions resulting from MUTATIONS in ION CHANNELS manifesting as episodes of EPILEPSY; HEADACHE DISORDERS; and DYSKINESIAS.

Identifier: DOID:9003516
Synonyms: Channelopathy
Parent terms: is a Pathologic Processes
Child terms with annotated genes: autosomal recessive congenital indifference to pain (1)
Evidence codes: ISO sequence orthology

Genes annotated directly (1):
- Ank2 (ankyrin 2, brain): ISO from ClinVar

Further genes annotated to more specific terms (1):
Scn9a
